ZNF337: predicted functional interactions
Reactome functional interaction network. Organism: Homo sapiens.

ZNF337 has a predicted functional interaction (classifier score) with SP5 (0.89), VEZF1 (0.89), YY2 (0.89), ZBTB11 (0.89), ZBTB3 (0.89), ZBTB40 (0.91), ZBTB41 (0.89), ZBTB42 (0.89), ZBTB47 (0.89), ZFP2 (0.89), ZKSCAN1 (0.89), ZKSCAN4 (0.91), ZNF100 (0.89), ZNF101 (0.89), ZNF114 (0.89), ZNF141 (0.89), ZNF142 (0.91), ZNF165 (0.91), ZNF169 (0.92), ZNF213 (0.88), ZNF232 (0.89), ZNF254 (0.89), ZNF263 (0.89), ZNF273 (0.89), ZNF275 (0.89), ZNF300 (0.89), ZNF32 (0.89), ZNF333 (0.89), ZNF33B (0.89), ZNF341 (0.89), ZNF358 (0.89), ZNF382 (0.89), ZNF383 (0.88), ZNF394 (0.89), ZNF397 (0.90), ZNF408 (0.91), ZNF426 (0.91), ZNF430 (0.89), ZNF433 (0.89), ZNF44 (0.89), ZNF441 (0.91), ZNF442 (0.89), ZNF443 (0.89), ZNF449 (0.90), ZNF460 (0.97), ZNF479 (0.89), ZNF486 (0.91), ZNF490 (0.90), ZNF491 (0.89), ZNF492 (0.89), ZNF502 (0.89), ZNF506 (0.88), ZNF510 (0.90), ZNF517 (0.89), ZNF519 (0.89), ZNF524 (0.89), ZNF548 (0.89), ZNF554 (0.89), ZNF558 (0.89), ZNF561 (0.89), ZNF562 (0.89), ZNF563 (0.89), ZNF564 (0.89), ZNF57 (0.89), ZNF575 (0.89), ZNF584 (0.89), ZNF597 (0.89), ZNF619 (0.89), ZNF625 (0.89), ZNF626 (0.89), ZNF627 (0.89), ZNF652 (0.89), ZNF660 (0.89), ZNF664 (0.89), ZNF670 (0.89), ZNF676 (0.89), ZNF679 (0.89), ZNF680 (0.89), ZNF682 (0.89), ZNF684 (0.89), ZNF692 (0.89), ZNF697 (0.89), ZNF700 (0.89), ZNF707 (0.89), ZNF709 (0.89), ZNF713 (0.89), ZNF714 (0.89), ZNF716 (0.89), ZNF718 (0.89), ZNF730 (0.89), ZNF732 (0.89), ZNF736 (0.89), ZNF737 (0.89), ZNF75D (0.88), ZNF764 (0.88), ZNF773 (0.89), ZNF79 (0.89), ZNF791 (0.89), ZNF799 (0.89), ZNF800 (0.89), ZNF823 (0.89), ZNF829 (0.89), ZNF83 (0.88), ZNF844 (0.89), ZNF883 (0.89), ZNF98 (0.89), ZSCAN16 (0.89), ZSCAN22 (0.91), ZSCAN29 (0.91), ZSCAN30 (0.89), ZSCAN4 (0.88), ZSCAN5A (0.88), ZSCAN9 (0.88).